Cell Envelope Biosynthesis in Arcobacter lanthieri AF1440
Subsystem of EMBL GEMs Arcobacter lanthieri AF1440, a genome-scale metabolic model of Arcobacter lanthieri AF1440. It holds 111 reactions and 29 genes.
The model file names no subsystems; reactions are grouped by the subsystem or pathway that their identifiers have in BiGG, VMH, KEGG or MetaCyc, so a group may be only a fragment of its pathway.

1. 3-hydroxyacyl-[acyl-carrier-protein] dehydratase (n-C18:0) (3HAD180), EC 4.2.1.61
   (R)-3-Hydroxyoctadecanoyl-[acyl-carrier protein] => H2O + Trans-octadec-2-enoyl-[acyl-carrier protein]  (cytosol)
   Genes: fabZ [WP_026804197_1]

2. Enoyl-[acyl-carrier-protein] reductase (NADH) (n-C18:0) (EAR180x), EC 1.3.1.9
   H+ + NADH + Trans-octadec-2-enoyl-[acyl-carrier protein] => NAD+ + Octadecanoyl-ACP (n-C18:0ACP)  (cytosol)

3. 3-oxoacyl-[acyl-carrier-protein] reductase (n-C4:0) (3OAR40), EC 1.1.1.100
   Acetoacetyl-ACP + H+ + NADPH <=> (3R)-3-Hydroxyacyl-[acyl-carrier protein] + NADP+  (cytosol)
   Genes: ALANTH_RS10640 [WP_026808348_1]

4. 3-hydroxyacyl-[acyl-carrier-protein] dehydratase (n-C4:0) (3HAD40), EC 4.2.1.58
   (3R)-3-Hydroxyacyl-[acyl-carrier protein] => But-2-enoyl-[acyl-carrier protein] + H2O  (cytosol)
   Genes: fabZ [WP_026804197_1]

5. Enoyl-[acyl-carrier-protein] reductase (NADPH) (n-C4:0) (EAR40y), EC 2.3.1.86
   But-2-enoyl-[acyl-carrier protein] + H+ + NADPH => Butyryl-ACP (n-C4:0ACP) + NADP+  (cytosol)

6. 3-oxoacyl-[acyl-carrier-protein] synthase (n-C6:0) (3OAS60), EC 2.3.1.86
   Butyryl-ACP (n-C4:0ACP) + H+ + Malonyl-[acyl-carrier protein] => 3-Oxohexanoyl-[acyl-carrier protein] + Acyl carrier protein + CO2  (cytosol)

7. 3-oxoacyl-[acyl-carrier-protein] reductase (n-C6:0) (3OAR60), EC 2.3.1.86
   3-Oxohexanoyl-[acyl-carrier protein] + H+ + NADPH <=> (R)-3-Hydroxyhexanoyl-[acyl-carrier protein] + NADP+  (cytosol)
   Genes: ALANTH_RS10640 [WP_026808348_1]

8. 3-hydroxyacyl-[acyl-carrier-protein] dehydratase (n-C6:0) (3HAD60), EC 4.2.1.59
   (R)-3-Hydroxyhexanoyl-[acyl-carrier protein] => H2O + Trans-Hex-2-enoyl-[acyl-carrier protein]  (cytosol)
   Genes: fabZ [WP_026804197_1]

9. Enoyl-[acyl-carrier-protein] reductase (NADPH) (n-C6:0) (EAR60y), EC 2.3.1.86
   H+ + NADPH + Trans-Hex-2-enoyl-[acyl-carrier protein] => Hexanoyl-ACP (n-C6:0ACP) + NADP+  (cytosol)

10. 3-oxoacyl-[acyl-carrier-protein] synthase (n-C8:0) (3OAS80), EC 2.3.1.86
   H+ + Hexanoyl-ACP (n-C6:0ACP) + Malonyl-[acyl-carrier protein] => 3-Oxooctanoyl-[acyl-carrier protein] + Acyl carrier protein + CO2  (cytosol)

11. 3-oxoacyl-[acyl-carrier-protein] reductase (n-C8:0) (3OAR80), EC 2.3.1.86
   3-Oxooctanoyl-[acyl-carrier protein] + H+ + NADPH <=> (R)-3-Hydroxyoctanoyl-[acyl-carrier protein] + NADP+  (cytosol)
   Genes: ALANTH_RS10640 [WP_026808348_1]

12. 3-hydroxyacyl-[acyl-carrier-protein] dehydratase (n-C8:0) (3HAD80), EC 4.2.1.59
   (R)-3-Hydroxyoctanoyl-[acyl-carrier protein] => H2O + Trans-Oct-2-enoyl-[acyl-carrier protein]  (cytosol)
   Genes: fabZ [WP_026804197_1]

13. Enoyl-[acyl-carrier-protein] reductase (NADH) (n-C8:0) (EAR80x), EC 2.3.1.-
   H+ + NADH + Trans-Oct-2-enoyl-[acyl-carrier protein] => NAD+ + Octanoyl-ACP (n-C8:0ACP)  (cytosol)

14. 3-oxoacyl-[acyl-carrier-protein] synthase (n-C10:0) (3OAS100), EC 2.3.1.86
   H+ + Malonyl-[acyl-carrier protein] + Octanoyl-ACP (n-C8:0ACP) => 3-Oxodecanoyl-[acyl-carrier protein] + Acyl carrier protein + CO2  (cytosol)

15. 3-oxoacyl-[acyl-carrier-protein] reductase (n-C10:0) (3OAR100), EC 2.3.1.86
   3-Oxodecanoyl-[acyl-carrier protein] + H+ + NADPH <=> (R)-3-Hydroxydecanoyl-[acyl-carrier protein] + NADP+  (cytosol)
   Genes: ALANTH_RS10640 [WP_026808348_1]

16. 3-hydroxyacyl-[acyl-carrier-protein] dehydratase (n-C10:0) (3HAD100), EC 4.2.1.59
   (R)-3-Hydroxydecanoyl-[acyl-carrier protein] => H2O + Trans-Dec-2-enoyl-[acyl-carrier protein]  (cytosol)
   Genes: fabZ [WP_026804197_1]

17. Trans-2-decenoyl-ACP isomerase (T2DECAI)
   Trans-Dec-2-enoyl-[acyl-carrier protein] <=> Cis-dec-3-enoyl-[acyl-carrier protein] (n-C10:1)  (cytosol)
   Genes: fabZ [WP_026804197_1]

18. 3-oxoacyl-[acyl-carrier-protein] synthase (n-C12:1) (3OAS121), EC 2.3.1.41
   Cis-dec-3-enoyl-[acyl-carrier protein] (n-C10:1) + H+ + Malonyl-[acyl-carrier protein] => 3-oxo-cis-dodec-5-enoyl-[acyl-carrier protein] + Acyl carrier protein + CO2  (cytosol)

19. 3-oxoacyl-[acyl-carrier-protein] reductase (n-C12:1) (3OAR121), EC 1.1.1.100
   3-oxo-cis-dodec-5-enoyl-[acyl-carrier protein] + H+ + NADPH => (R)-3-hydroxy-cis-dodec-5-enoyl-[acyl-carrier protein] + NADP+  (cytosol)
   Genes: ALANTH_RS10640 [WP_026808348_1]

20. 3-hydroxyacyl-[acyl-carrier-protein] dehydratase (n-C12:1) (3HAD121), EC 4.2.1.61
   (R)-3-hydroxy-cis-dodec-5-enoyl-[acyl-carrier protein] => H2O + Trans-3-cis-5-dodecenoyl-[acyl-carrier protein]  (cytosol)
   Genes: fabZ [WP_026804197_1]

21. Enoyl-[acyl-carrier-protein] reductase (NADPH) (n-C12:1) (EAR121y), EC 1.3.1.10
   H+ + NADPH + Trans-3-cis-5-dodecenoyl-[acyl-carrier protein] => Cis-dodec-5-enoyl-[acyl-carrier protein] (n-C12:1) + NADP+  (cytosol)

22. 3-oxoacyl-[acyl-carrier-protein] synthase (n-C14:1) (3OAS141), EC 2.3.1.41
   Cis-dodec-5-enoyl-[acyl-carrier protein] (n-C12:1) + H+ + Malonyl-[acyl-carrier protein] => 3-oxo-cis-myristol-7-eoyl-[acyl-carrier protein] + Acyl carrier protein + CO2  (cytosol)

23. 3-oxoacyl-[acyl-carrier-protein] reductase (n-C14:1) (3OAR141), EC 1.1.1.100
   3-oxo-cis-myristol-7-eoyl-[acyl-carrier protein] + H+ + NADPH => (R)-3-hydroxy-cis-myristol-7-eoyl-[acyl-carrier protein] + NADP+  (cytosol)
   Genes: ALANTH_RS10640 [WP_026808348_1]

24. 3-hydroxyacyl-[acyl-carrier-protein] dehydratase (n-C14:1) (3HAD141), EC 4.2.1.61
   (R)-3-hydroxy-cis-myristol-7-eoyl-[acyl-carrier protein] => H2O + Trans-3-cis-7-myristoleoyl-[acyl-carrier protein]  (cytosol)
   Genes: fabZ [WP_026804197_1]

25. Enoyl-[acyl-carrier-protein] reductase (NADPH) (n-C14:1) (EAR141y), EC 1.3.1.10
   H+ + NADPH + Trans-3-cis-7-myristoleoyl-[acyl-carrier protein] => NADP+ + Cis-tetradec-7-enoyl-[acyl-carrier protein] (n-C14:1)  (cytosol)

26. 3-oxoacyl-[acyl-carrier-protein] synthase (n-C16:1) (3OAS161), EC 2.3.1.41
   H+ + Malonyl-[acyl-carrier protein] + Cis-tetradec-7-enoyl-[acyl-carrier protein] (n-C14:1) => 3-oxo-cis-palm-9-eoyl-[acyl-carrier protein] + Acyl carrier protein + CO2  (cytosol)

27. 3-oxoacyl-[acyl-carrier-protein] reductase (n-C16:1) (3OAR161), EC 1.1.1.100
   3-oxo-cis-palm-9-eoyl-[acyl-carrier protein] + H+ + NADPH => (R)-3-hydroxy-cis-palm-9-eoyl-[acyl-carrier protein] + NADP+  (cytosol)
   Genes: ALANTH_RS10640 [WP_026808348_1]

28. 3-hydroxyacyl-[acyl-carrier-protein] dehydratase (n-C16:1) (3HAD161), EC 4.2.1.61
   (R)-3-hydroxy-cis-palm-9-eoyl-[acyl-carrier protein] => H2O + Trans-3-cis-9-palmitoleoyl-[acyl-carrier protein]  (cytosol)
   Genes: fabZ [WP_026804197_1]

29. Enoyl-[acyl-carrier-protein] reductase (NADH) (n-C16:1) (EAR161x), EC 1.3.1.9
   H+ + NADH + Trans-3-cis-9-palmitoleoyl-[acyl-carrier protein] => Cis-hexadec-9-enoyl-[acyl-carrier protein] (n-C16:1) + NAD+  (cytosol)

30. 3-oxoacyl-[acyl-carrier-protein] synthase (n-C18:1) (3OAS181), EC 2.3.1.179
   H+ + Cis-hexadec-9-enoyl-[acyl-carrier protein] (n-C16:1) + Malonyl-[acyl-carrier protein] => 3-oxo-cis-vacc-11-enoyl-[acyl-carrier protein] + Acyl carrier protein + CO2  (cytosol)

31. 3-oxoacyl-[acyl-carrier-protein] reductase (n-C18:1) (3OAR181), EC 1.1.1.100
   3-oxo-cis-vacc-11-enoyl-[acyl-carrier protein] + H+ + NADPH => (R)-3-hydroxy-cis-vacc-11-enoyl-[acyl-carrier protein] + NADP+  (cytosol)
   Genes: ALANTH_RS10640 [WP_026808348_1]

32. 3-hydroxyacyl-[acyl-carrier-protein] dehydratase (n-C18:1) (3HAD181), EC 4.2.1.61
   (R)-3-hydroxy-cis-vacc-11-enoyl-[acyl-carrier protein] => H2O + Trans-3-cis-11-vacceoyl-[acyl-carrier protein]  (cytosol)
   Genes: fabZ [WP_026804197_1]

33. Enoyl-[acyl-carrier-protein] reductase (NADH) (n-C18:1) (EAR181x), EC 1.3.1.9
   H+ + NADH + Trans-3-cis-11-vacceoyl-[acyl-carrier protein] => NAD+ + Cis-octadec-11-enoyl-[acyl-carrier protein] (n-C18:1)  (cytosol)

34. Acyl-[acyl-carrier-protein] synthetase (n-C14:0) (AACPS1), EC 6.2.1.20
   Acyl carrier protein + ATP + Tetradecanoate (n-C14:0) => AMP + Myristoyl-ACP (n-C14:0ACP) + Diphosphate  (cytosol)
   Genes: ALANTH_RS01135 [WP_026807225_1]

35. 3-oxoacyl-[acyl-carrier-protein] synthase (n-C16:0) (3OAS160), EC 2.3.1.86
   H+ + Malonyl-[acyl-carrier protein] + Myristoyl-ACP (n-C14:0ACP) => 3-Oxohexadecanoyl-[acyl-carrier protein] + Acyl carrier protein + CO2  (cytosol)

36. 3-oxoacyl-[acyl-carrier-protein] reductase (n-C16:0) (3OAR160), EC 2.3.1.86
   3-Oxohexadecanoyl-[acyl-carrier protein] + H+ + NADPH <=> R-3-hydroxypalmitoyl-[acyl-carrier protein] + NADP+  (cytosol)
   Genes: ALANTH_RS10640 [WP_026808348_1]

37. 3-hydroxyacyl-[acyl-carrier-protein] dehydratase (n-C16:0) (3HAD160), EC 4.2.1.59
   R-3-hydroxypalmitoyl-[acyl-carrier protein] => H2O + Trans-Hexadec-2-enoyl-[acyl-carrier protein]  (cytosol)
   Genes: fabZ [WP_026804197_1]

38. Enoyl-[acyl-carrier-protein] reductase (NADPH) (n-C16:0) (EAR160y), EC 1.3.1.10
   H+ + NADPH + Trans-Hexadec-2-enoyl-[acyl-carrier protein] => NADP+ + Palmitoyl-ACP (n-C16:0ACP)  (cytosol)

39. Acyl-[acyl-carrier-protein] synthetase  (n-C14:1) (AACPS2), EC 6.2.1.20
   Acyl carrier protein + ATP + Tetradecenoate (n-C14:1) => AMP + Diphosphate + Cis-tetradec-7-enoyl-[acyl-carrier protein] (n-C14:1)  (cytosol)
   Genes: ALANTH_RS01135 [WP_026807225_1]

40. Acyl-[acyl-carrier-protein] synthetase  (n-C16:0) (AACPS3), EC 6.2.1.20
   Acyl carrier protein + ATP + Hexadecanoate (n-C16:0) => AMP + Palmitoyl-ACP (n-C16:0ACP) + Diphosphate  (cytosol)
   Genes: ALANTH_RS01135 [WP_026807225_1]

41. Acyl-[acyl-carrier-protein] synthetase  (n-C16:1) (AACPS4)
   Acyl carrier protein + ATP + Hexadecenoate (n-C16:1) => AMP + Cis-hexadec-9-enoyl-[acyl-carrier protein] (n-C16:1) + Diphosphate  (cytosol)
   Genes: ALANTH_RS01135 [WP_026807225_1]

42. Acyl-[acyl-carrier-protein] synthetase  (n-C18:1) (AACPS5)
   Acyl carrier protein + ATP + Octadecenoate (n-C18:1) => AMP + Cis-octadec-11-enoyl-[acyl-carrier protein] (n-C18:1) + Diphosphate  (cytosol)
   Genes: ALANTH_RS01135 [WP_026807225_1]

43. Acyl-[acyl-carrier-protein] synthetase  (n-C18:0) (AACPS6), EC 6.2.1.20
   Acyl carrier protein + ATP + Octadecanoate (n-C18:0) => AMP + Octadecanoyl-ACP (n-C18:0ACP) + Diphosphate  (cytosol)
   Genes: ALANTH_RS01135 [WP_026807225_1]

44. Acyl-[acyl-carrier-protein] synthetase  (n-C12:0) (AACPS7), EC 6.2.1.
   Acyl carrier protein + ATP + Dodecanoate (n-C12:0) => AMP + Dodecanoyl-ACP (n-C12:0ACP) + Diphosphate  (cytosol)
   Genes: ALANTH_RS01135 [WP_026807225_1]

45. 3-oxoacyl-[acyl-carrier-protein] synthase (n-C14:0) (3OAS140), EC 2.3.1.86
   Dodecanoyl-ACP (n-C12:0ACP) + H+ + Malonyl-[acyl-carrier protein] => 3-Oxotetradecanoyl-[acyl-carrier protein] + Acyl carrier protein + CO2  (cytosol)

46. 3-oxoacyl-[acyl-carrier-protein] reductase (n-C14:0) (3OAR140), EC 2.3.1.86
   3-Oxotetradecanoyl-[acyl-carrier protein] + H+ + NADPH <=> (R)-3-Hydroxytetradecanoyl-[acyl-carrier protein] + NADP+  (cytosol)
   Genes: ALANTH_RS10640 [WP_026808348_1]

47. 3-hydroxyacyl-[acyl-carrier-protein] dehydratase (n-C14:0) (3HAD140), EC 4.2.1.59
   (R)-3-Hydroxytetradecanoyl-[acyl-carrier protein] => H2O + Trans-Tetradec-2-enoyl-[acyl-carrier protein]  (cytosol)
   Genes: fabZ [WP_026804197_1]

48. Enoyl-[acyl-carrier-protein] reductase (NADPH) (n-C14:0) (EAR140y), EC 2.3.1.86
   H+ + NADPH + Trans-Tetradec-2-enoyl-[acyl-carrier protein] => Myristoyl-ACP (n-C14:0ACP) + NADP+  (cytosol)

49. Acyl-[acyl-carrier-protein] synthetase  (n-C10:0) (AACPS8), EC 6.2.1.20
   Acyl carrier protein + ATP + Decanoate (n-C10:0) => AMP + Decanoyl-ACP (n-C10:0ACP) + Diphosphate  (cytosol)
   Genes: ALANTH_RS01135 [WP_026807225_1]

50. 3-oxoacyl-[acyl-carrier-protein] synthase (n-C12:0) (3OAS120), EC 2.3.1.86
   Decanoyl-ACP (n-C10:0ACP) + H+ + Malonyl-[acyl-carrier protein] => 3-Oxododecanoyl-[acyl-carrier protein] + Acyl carrier protein + CO2  (cytosol)

51. 3-oxoacyl-[acyl-carrier-protein] reductase (n-C12:0) (3OAR120), EC 2.3.1.86
   3-Oxododecanoyl-[acyl-carrier protein] + H+ + NADPH <=> (R)-3-Hydroxydodecanoyl-[acyl-carrier protein] + NADP+  (cytosol)
   Genes: ALANTH_RS10640 [WP_026808348_1]

52. 3-hydroxyacyl-[acyl-carrier-protein] dehydratase (n-C12:0) (3HAD120), EC 4.2.1.59
   (R)-3-Hydroxydodecanoyl-[acyl-carrier protein] => H2O + Trans-Dodec-2-enoyl-[acyl-carrier protein]  (cytosol)
   Genes: fabZ [WP_026804197_1]

53. Enoyl-[acyl-carrier-protein] reductase (NADH) (n-C12:0) (EAR120x), EC 2.3.1.-
   H+ + NADH + Trans-Dodec-2-enoyl-[acyl-carrier protein] => Dodecanoyl-ACP (n-C12:0ACP) + NAD+  (cytosol)

54. Acyl-[acyl-carrier-protein] synthetase  (n-C8:0) (AACPS9), EC 6.2.1.
   Acyl carrier protein + ATP + Octanoate (n-C8:0) => AMP + Octanoyl-ACP (n-C8:0ACP) + Diphosphate  (cytosol)
   Genes: ALANTH_RS01135 [WP_026807225_1]

55. Fatty-acyl-ACP hydrolase (FA80ACPHi), EC 3.1.2.21
   H2O + Octanoyl-ACP (n-C8:0ACP) => Acyl carrier protein + H+ + Octanoate (n-C8:0)  (cytosol)

56. D-alanine-D-alanine ligase (reversible) (ALAALAr), EC 6.3.2.4
   2 D-Alanine + ATP <=> ADP + D-Alanyl-D-alanine + H+ + Phosphate  (cytosol)
   Genes: ALANTH_RS03700 [WP_026807535_1]

57. UDP-N-acetylmuramoyl-L-alanyl-D-glutamyl-meso-2,6-diaminopimeloyl-D-alanyl-D-alanine synthetase (UGMDDS), EC 6.3.2.10
   D-Alanyl-D-alanine + ATP + UDP-N-acetylmuramoyl-L-alanyl-D-gamma-glutamyl-meso-2,6-diaminopimelate => ADP + H+ + Phosphate + UDP-N-acetylmuramoyl-L-alanyl-D-glutamyl-meso-2,6-diaminopimeloyl-D-alanyl-D-alanine  (cytosol)
   Genes: ALANTH_RS03710 [WP_026807537_1]

58. Phospho-N-acetylmuramoyl-pentapeptide-transferase (meso-2,6-diaminopimelate) (PAPPT3), EC 2.7.8.13
   Undecaprenyl phosphate + UDP-N-acetylmuramoyl-L-alanyl-D-glutamyl-meso-2,6-diaminopimeloyl-D-alanyl-D-alanine => Undecaprenyl-diphospho-N-acetylmuramoyl-L-alanyl-D-glutamyl-meso-2,6-diaminopimeloyl-D-alanyl-D-alanine + UMP  (cytosol)
   Genes: mraY [WP_026803896_1]

59. UDP-N-acetylglucosamine-N-acetylmuramyl-(pentapeptide)pyrophosphoryl-undecaprenol N-acetylglucosamine transferase (UAGPT3), EC 2.4.1.227
   UDP-N-acetyl-D-glucosamine + Undecaprenyl-diphospho-N-acetylmuramoyl-L-alanyl-D-glutamyl-meso-2,6-diaminopimeloyl-D-alanyl-D-alanine => H+ + Undecaprenyl-diphospho-N-acetylmuramoyl-(N-acetylglucosamine)-L-ala-D-glu-meso-2,6-diaminopimeloyl-D-ala-D-ala + UDP  (cytosol)
   Genes: ALANTH_RS09190 [WP_026808204_1]

60. Fatty-acid-CoA ligase (decanoate transport via vectoral Co-A coupling) (FACOAL100t2pp)
   ATP [cytosol] + CoA [cytosol] + Decanoate (n-C10:0) [periplasm] + H+ [periplasm] => AMP [cytosol] + Decanoyl-CoA (n-C10:0CoA) [cytosol] + H+ [cytosol] + Diphosphate [cytosol]
   Genes: ALANTH_RS10635 [WP_026808349_1]

61. Fatty-acid-CoA thioesterase (decanoate) (FACOAE100), EC 3.1.2.2
   Decanoyl-CoA (n-C10:0CoA) + H2O => CoA + Decanoate (n-C10:0) + H+  (cytosol)

62. Fatty-acid-CoA ligase (dodecanoate transport via vectoral Co-A coupling) (FACOAL120t2pp)
   ATP [cytosol] + CoA [cytosol] + Dodecanoate (n-C12:0) [periplasm] + H+ [periplasm] => AMP [cytosol] + Dodecanoyl-CoA (n-C12:0CoA) [cytosol] + H+ [cytosol] + Diphosphate [cytosol]
   Genes: ALANTH_RS10635 [WP_026808349_1]

63. Fatty-acid-CoA thioesterase (dodecanoate) (FACOAE120), EC 3.1.2.2
   Dodecanoyl-CoA (n-C12:0CoA) + H2O => CoA + Dodecanoate (n-C12:0) + H+  (cytosol)

64. Fatty-acid-CoA ligase (tetradecanoate transport via vectoral Co-A coupling) (FACOAL140t2pp)
   ATP [cytosol] + CoA [cytosol] + H+ [periplasm] + Tetradecanoate (n-C14:0) [periplasm] => AMP [cytosol] + H+ [cytosol] + Diphosphate [cytosol] + Tetradecanoyl-CoA (n-C14:0CoA) [cytosol]
   Genes: ALANTH_RS10635 [WP_026808349_1]

65. Fatty-acid-CoA thioesterase (tetradecanoate) (FACOAE140), EC 3.1.2.2
   H2O + Tetradecanoyl-CoA (n-C14:0CoA) => CoA + H+ + Tetradecanoate (n-C14:0)  (cytosol)
   Genes: ALANTH_RS05375 [WP_026804291_1]

66. Fatty-acid-CoA ligase (tetradecenoate transport via vectoral Co-A coupling) (FACOAL141t2pp)
   ATP [cytosol] + CoA [cytosol] + H+ [periplasm] + Tetradecenoate (n-C14:1) [periplasm] => AMP [cytosol] + H+ [cytosol] + Diphosphate [cytosol] + Tetradecenoyl-CoA (n-C14:1CoA) [cytosol]
   Genes: ALANTH_RS10635 [WP_026808349_1]

67. Fatty-acid-CoA thioesterase (tetradecenoate) (FACOAE141)
   H2O + Tetradecenoyl-CoA (n-C14:1CoA) => CoA + H+ + Tetradecenoate (n-C14:1)  (cytosol)

68. Fatty-acid-CoA ligase (hexadecanoate transport via vectoral Co-A coupling) (FACOAL160t2pp)
   ATP [cytosol] + CoA [cytosol] + H+ [periplasm] + Hexadecanoate (n-C16:0) [periplasm] => AMP [cytosol] + H+ [cytosol] + Palmitoyl-CoA (n-C16:0CoA) [cytosol] + Diphosphate [cytosol]
   Genes: ALANTH_RS10635 [WP_026808349_1]

69. Fatty-acid-CoA thioesterase (hexadecanoate) (FACOAE160), EC 3.1.2.22
   H2O + Palmitoyl-CoA (n-C16:0CoA) => CoA + H+ + Hexadecanoate (n-C16:0)  (cytosol)
   Genes: ALANTH_RS05375 [WP_026804291_1]

70. Fatty-acid-CoA ligase (hexadecenoate transport via vectoral Co-A coupling) (FACOAL161t2pp)
   ATP [cytosol] + CoA [cytosol] + H+ [periplasm] + Hexadecenoate (n-C16:1) [periplasm] => AMP [cytosol] + H+ [cytosol] + Hexadecenoyl-CoA (n-C16:1CoA) [cytosol] + Diphosphate [cytosol]
   Genes: ALANTH_RS10635 [WP_026808349_1]

71. Fatty-acid-CoA thioesterase (hexadecenoate) (FACOAE161)
   H2O + Hexadecenoyl-CoA (n-C16:1CoA) => CoA + H+ + Hexadecenoate (n-C16:1)  (cytosol)
   Genes: ALANTH_RS05375 [WP_026804291_1]

72. Fatty-acid-CoA ligase (octadecanoate transport via vectoral Co-A coupling) (FACOAL180t2pp)
   ATP [cytosol] + CoA [cytosol] + H+ [periplasm] + Octadecanoate (n-C18:0) [periplasm] => AMP [cytosol] + H+ [cytosol] + Diphosphate [cytosol] + Stearoyl-CoA (n-C18:0CoA) [cytosol]
   Genes: ALANTH_RS10635 [WP_026808349_1]

73. Fatty-acid-CoA thioesterase (octadecanoate) (FACOAE180), EC 3.1.2.2
   H2O + Stearoyl-CoA (n-C18:0CoA) => CoA + H+ + Octadecanoate (n-C18:0)  (cytosol)

74. Fatty-acid-CoA ligase (octadecenoate transport via vectoral Co-A coupling) (FACOAL181t2pp)
   ATP [cytosol] + CoA [cytosol] + H+ [periplasm] + Octadecenoate (n-C18:1) [periplasm] => AMP [cytosol] + H+ [cytosol] + Octadecenoyl-CoA (n-C18:1CoA) [cytosol] + Diphosphate [cytosol]
   Genes: ALANTH_RS10635 [WP_026808349_1]

75. Fatty-acid-CoA thioesterase (octadecenoate) (FACOAE181)
   H2O + Octadecenoyl-CoA (n-C18:1CoA) => CoA + H+ + Octadecenoate (n-C18:1)  (cytosol)

76. Fatty-acid-CoA ligase (hexanoate transport via vectoral Co-A coupling) (FACOAL60t2pp)
   ATP [cytosol] + CoA [cytosol] + H+ [periplasm] + Hexanoate (n-C6:0) [periplasm] => AMP [cytosol] + H+ [cytosol] + Hexanoyl-CoA (n-C6:0CoA) [cytosol] + Diphosphate [cytosol]
   Genes: ALANTH_RS10635 [WP_026808349_1]

77. Fatty-acid-CoA thioesterase (hexanoate) (FACOAE60)
   H2O + Hexanoyl-CoA (n-C6:0CoA) => CoA + H+ + Hexanoate (n-C6:0)  (cytosol)

78. Glucosamine-1-phosphate N-acetyltransferase (G1PACT), EC 2.3.1.157
   Acetyl-CoA + D-Glucosamine 1-phosphate => N-Acetyl-D-glucosamine 1-phosphate + CoA + H+  (cytosol)
   Genes: glmU [WP_026808368_1]

79. UDP-N-acetylglucosamine diphosphorylase (UAGDP), EC 2.7.7.23
   N-Acetyl-D-glucosamine 1-phosphate + H+ + UTP => Diphosphate + UDP-N-acetyl-D-glucosamine  (cytosol)
   Genes: glmU [WP_026808368_1]

80. UDP-N-acetylglucosamine 1-carboxyvinyltransferase (UAGCVT), EC 2.5.1.7
   Phosphoenolpyruvate + UDP-N-acetyl-D-glucosamine => Phosphate + UDP-N-acetyl-3-O-(1-carboxyvinyl)-D-glucosamine  (cytosol)
   Genes: murA [WP_026808187_1]

81. UDP-N-acetylenolpyruvoylglucosamine reductase (UAPGR), EC 1.3.1.98
   H+ + NADPH + UDP-N-acetyl-3-O-(1-carboxyvinyl)-D-glucosamine => NADP+ + UDP-N-acetylmuramate  (cytosol)
   Genes: ALANTH_RS10710 [WP_029888415_1]

82. UDP-N-acetylmuramoyl-L-alanine synthetase (UAMAS), EC 6.3.2.8
   L-Alanine + ATP + UDP-N-acetylmuramate => ADP + H+ + Phosphate + UDP-N-acetylmuramoyl-L-alanine  (cytosol)
   Genes: murC [WP_026807251_1]

83. UDP-N-acetylmuramoyl-L-alanyl-D-glutamate synthetase (UAMAGS), EC 6.3.2.9
   ATP + D-Glutamate + UDP-N-acetylmuramoyl-L-alanine => ADP + H+ + Phosphate + UDP-N-acetylmuramoyl-L-alanyl-D-glutamate  (cytosol)
   Genes: WP_026808198.1

84. UDP-N-acetylmuramoyl-L-alanyl-D-glutamyl-meso-2,6-diaminopimelate synthetase (UAAGDS), EC 6.3.2.13
   Meso-2,6-Diaminoheptanedioate + ATP + UDP-N-acetylmuramoyl-L-alanyl-D-glutamate => ADP + H+ + Phosphate + UDP-N-acetylmuramoyl-L-alanyl-D-gamma-glutamyl-meso-2,6-diaminopimelate  (cytosol)
   Genes: ALANTH_RS02790 [WP_026807423_1]

85. Alpha-D-glucose cytidylyltransferase (G1PCTYT), EC 2.7.7.33
   CTP + D-Glucose 1-phosphate + H+ <=> Diphosphate + CDP-glucose  (cytosol)

86. CDP glucose 4 6 dehydratase (CDPGLC46DH), EC 4.2.1.45
   CDP-glucose => H2O + CDP-4-dehydro-6-deoxy-D-glucose  (cytosol)

87. CDP 4 dehydro 6 deoxyglucose reductase (CDP4D6DGLCRx)
   H+ + NADH + CDP-4-dehydro-6-deoxy-D-glucose => H2O + NAD+ + CDP-4-dehydro-3-6-dideoxy-D-glucose  (cytosol)

88. CDP abequose synthase (CDPABEQS)
   H+ + NADH + CDP-4-dehydro-3-6-dideoxy-D-glucose => NAD+ + CDP-abequose  (cytosol)

89. Abequosyl transferase (UDCPAT)
   CDP-abequose + Undecaprenyl diphosphate galactose-rhamnose-mannose => CDP + H+ + Undecaprenyl diphosphate galactose-rhamnose-mannose-abequose  (cytosol)

90. O-antigen Acetyl-Transferase (OACT)
   Acetyl-CoA + Undecaprenyl diphosphate galactose-rhamnose-mannose-abequose => CoA + Undecaprenyl diphosphate galactose-rhamnose-mannose-abequose-acetyl  (cytosol)

91. Glucose-1-phosphate thymidylyltransferase (G1PTT), EC 2.7.7.24
   DTTP + D-Glucose 1-phosphate + H+ => DTDPglucose + Diphosphate  (cytosol)
   Genes: rfbA [WP_026808168_1]

92. DTDPglucose 4,6-dehydratase (TDPGDH), EC 4.2.1.46
   DTDPglucose => DTDP-4-dehydro-6-deoxy-D-glucose + H2O  (cytosol)
   Genes: rfbB [WP_026808165_1]

93. DTDP-4-dehydrorhamnose 3,5-epimerase (TDPDRE), EC 5.1.3.13
   DTDP-4-dehydro-6-deoxy-D-glucose => DTDP-4-dehydro-6-deoxy-L-mannose  (cytosol)
   Genes: rfbC [WP_026807988_1] or rfbC [WP_026808167_1]

94. DTDP-4-dehydrorhamnose reductase (TDPDRR), EC 1.1.1.133
   DTDP-4-dehydro-6-deoxy-L-mannose + H+ + NADPH => DTDP-L-rhamnose + NADP+  (cytosol)
   Genes: rfbD [WP_029888393_1]

95. Rhamnosyl transferase (UDCPRT)
   DTDP-L-rhamnose + Undecaprenyl diphosphate galactose => DTDP + H+ + Undecaprenyl diphosphate galactose-rhamnose  (cytosol)

96. Mannosyl transferase (UDCPMT)
   GDP-D-mannose + Undecaprenyl diphosphate galactose-rhamnose => GDP + H+ + Undecaprenyl diphosphate galactose-rhamnose-mannose  (cytosol)

97. UTP-glucose-1-phosphate uridylyltransferase (irreversible) (GALUi), EC 2.7.7.9
   D-Glucose 1-phosphate + H+ + UTP => Diphosphate + UDPglucose  (cytosol)
   Genes: galU [WP_026803566_1]

98. UDPglucose 6-dehydrogenase (UDPGD), EC 1.1.1.22
   H2O + 2 NAD+ + UDPglucose => 3 H+ + 2 NADH + UDP-D-glucuronate  (cytosol)
   Genes: ALANTH_RS10605 [WP_026808353_1]

99. Glutamine-fructose-6-phosphate transaminase (GF6PTA), EC 2.6.1.16
   D-Fructose 6-phosphate + L-Glutamine => D-Glucosamine 6-phosphate + L-Glutamate  (cytosol)
   Genes: glmS [WP_026807388_1]

100. Phosphoglucosamine mutase (PGAMT), EC 5.4.2.10
   D-Glucosamine 1-phosphate <=> D-Glucosamine 6-phosphate  (cytosol)
   Genes: glmM [WP_026807196_1]

101. Glutamate racemase (GLUR), EC 5.1.1.3
   D-Glutamate <=> L-Glutamate  (cytosol)
   Genes: murI [WP_026807297_1]

102. Murein D,D-carboxypeptidase (murein5px4p) (periplasm) (MDDCP1ex), EC 3.4.16.4
   H2O + Two disacharide linked murein units, pentapeptide crosslinked tetrapeptide (A2pm->D-ala) (middle of chain) => D-Alanine + Two disacharide linked murein units, tetrapeptide corsslinked tetrapeptide (A2pm->D-ala) (middle of chain)  (extracellular space)
   Genes: ALANTH_RS00765 [WP_026802955_1]

103. Murein D,D-carboxypeptidase (murein5px4px4p) (periplasm) (MDDCP2ex), EC 3.4.16.4
   H2O + Three disacharide linked murein units (pentapeptide crosslinked tetrapeptide (A2pm->D-ala) tetrapeptide corsslinked tetrapeptide (A2pm->D-ala)) (middle of chain) => D-Alanine + Three disacharide linked murein units (tetrapeptide crosslinked tetrapeptide (A2pm->D-ala) & tetrapeptide corsslinked tetrapeptide (A2pm->D-ala)) (middle of chain)  (extracellular space)
   Genes: ALANTH_RS00765 [WP_026802955_1]

104. Murein D,D-carboxypeptidase (murein5p5p) (periplasm) (MDDCP3ex), EC 3.4.16.4
   H2O + Two linked disacharide pentapeptide murein units (uncrosslinked, middle of chain) => D-Alanine + Two linked disacharide pentapeptide and tetrapeptide murein units (uncrosslinked, middle of chain)  (extracellular space)
   Genes: ALANTH_RS00765 [WP_026802955_1]

105. Murein D,D-carboxypeptidase (murein5p4p) (periplasm) (MDDCP4ex), EC 3.4.16.4
   H2O + Two linked disacharide pentapeptide and tetrapeptide murein units (uncrosslinked, middle of chain) => D-Alanine + Two linked disacharide tetrapeptide murein units (uncrosslinked, middle of chain)  (extracellular space)
   Genes: ALANTH_RS00765 [WP_026802955_1]

106. Murein D,D-carboxypeptidase (murein5p3p) (periplasm) (MDDCP5ex), EC 3.4.16.4
   H2O + Two linked disacharide pentapeptide and tripeptide murein units (uncrosslinked, middle of chain) => D-Alanine + Two linked disacharide tetrapeptide and tripeptide murein units (uncrosslinked, middle of chain)  (extracellular space)
   Genes: ALANTH_RS00765 [WP_026802955_1]

107. Myo-inositol 1-phosphatase (MI1PP), EC 3.1.3.25
   H2O + 1D-myo-Inositol 1-phosphate => Myo-Inositol + Phosphate  (cytosol)
   Genes: ALANTH_RS02455 [WP_026807387_1] or ALANTH_RS08885 [WP_026808174_1]

108. Undecaprenyl-diphosphatase (UDCPDP)
   H2O + Undecaprenyl diphosphate => H+ + Phosphate + Undecaprenyl phosphate  (cytosol)
   Genes: ALANTH_RS09185 [WP_026803905_1] or WP_081801342.1

109. Undecaprenol-phosphate galactosephosphotransferase (UDCPGT)
   2 H+ + Undecaprenyl phosphate + UDPgalactose => UMP + Undecaprenyl diphosphate galactose  (cytosol)

110. Undecaprenyl phosphate 4-amino-4-deoxy L-arabinose synthase (UPLA4NT)
   Undecaprenyl phosphate + Uridine 5''-diphospho-{beta}-4-deoxy-4-amino-L-arabinose => Undecaprenyl phosphate-4-amino-4-deoxy-L-arabinose + UDP  (cytosol)

111. Undecaprenyl-diphosphatase (periplasm) (UDCPDPex)
   H2O + Undecaprenyl diphosphate => H+ + Phosphate + Undecaprenyl phosphate  (extracellular space)
   Genes: ALANTH_RS09185 [WP_026803905_1]